A KEGG organism pathway
Organism: Cardiobacterium hominis (Prokaryotes > Bacteria > other Gammaproteobacteria > Cardiobacterium)
Derived from the reference map by orthology, which does not show that the pathway is active here.
Only part of this genome's gene assignments is listed here.

Reaction sequence 1
1) L-Proline => (S)-1-Pyrroline-5-carboxylate. L-Proline + Quinone <=> (S)-1-Pyrroline-5-carboxylate + Hydroquinone (R01253, EC 1.5.5.2). Catalysed by RHH-type transcriptional regulator, proline utilization regulon repressor / proline dehydrogenase / delta 1-pyrroline-5-carboxylate dehydrogenase: putA (NCTC10426_00212).
2) (S)-1-Pyrroline-5-carboxylate <=> L-Glutamate 5-semialdehyde. L-Glutamate 5-semialdehyde <=> (S)-1-Pyrroline-5-carboxylate + H2O (R03314). Non-enzymatic.
3) L-Glutamate 5-semialdehyde => L-Glutamate. L-Glutamate 5-semialdehyde + NADP+ + H2O <=> L-Glutamate + NADPH + H+ (R13148, EC 1.2.1.88). Catalysed by RHH-type transcriptional regulator, proline utilization regulon repressor / proline dehydrogenase / delta 1-pyrroline-5-carboxylate dehydrogenase: putA.

Reaction sequence 2 (genes listed for only part of it)
1) L-Arginine => Agmatine. L-Arginine <=> Agmatine + CO2 (R00566, EC 4.1.1.19). Catalysed by arginine decarboxylase: speA (NCTC10426_00094).
2) Agmatine => Putrescine. Reaction R01157.
3) New starting compound: S-Adenosyl-L-methionine => S-Adenosylmethioninamine. S-Adenosyl-L-methionine + H+ <=> S-Adenosylmethioninamine + CO2 (R00178, EC 4.1.1.50). Catalysed by S-adenosylmethionine decarboxylase: speH (NCTC10426_01797).
4) S-Adenosylmethioninamine + Putrescine => Spermidine. S-Adenosylmethioninamine + Putrescine <=> 5'-Methylthioadenosine + Spermidine (R01920, EC 2.5.1.16). Catalysed by spermidine synthase: speE_2 (NCTC10426_01930).

Further reactions
* (S)-1-Pyrroline-5-carboxylate <=> L-Proline. L-Proline + NADP+ <=> (S)-1-Pyrroline-5-carboxylate + NADPH + H+ (R01251, EC 1.5.1.2). Catalysed by pyrroline-5-carboxylate reductase: proC (NCTC10426_01996).
* (S)-1-Pyrroline-5-carboxylate <=> L-Proline. L-Proline + NAD+ <=> (S)-1-Pyrroline-5-carboxylate + NADH + H+ (R01248, EC 1.5.1.2). Catalysed by pyrroline-5-carboxylate reductase: proC.
* Putrescine => N-Acetylputrescine. Acetyl-CoA + Putrescine <=> CoA + N-Acetylputrescine (R01154, EC 2.3.1.57). Catalysed by diamine N-acetyltransferase: speG (NCTC10426_01101).
* N1-(3-Aminopropyl)agmatine => Urea + Spermidine. N1-(3-Aminopropyl)agmatine + H2O <=> Spermidine + Urea (R10347, EC 3.5.3.24). Catalysed by N1-aminopropylagmatine ureohydrolase: speB (NCTC10426_00531).
* L-Glutamate 5-semialdehyde => L-Glutamate. L-Glutamate 5-semialdehyde + NAD+ + H2O <=> L-Glutamate + NADH + H+ (R00245, EC 1.2.1.88). Catalysed by RHH-type transcriptional regulator, proline utilization regulon repressor / proline dehydrogenase / delta 1-pyrroline-5-carboxylate dehydrogenase: putA.
* (S)-1-Pyrroline-5-carboxylate => L-Glutamate. (S)-1-Pyrroline-5-carboxylate + NAD+ + 2 H2O <=> L-Glutamate + NADH + H+ (R00707, EC 1.2.1.88). Catalysed by RHH-type transcriptional regulator, proline utilization regulon repressor / proline dehydrogenase / delta 1-pyrroline-5-carboxylate dehydrogenase: putA.
* L-1-Pyrroline-3-hydroxy-5-carboxylate => Hydroxyproline. Hydroxyproline + NAD+ <=> L-1-Pyrroline-3-hydroxy-5-carboxylate + NADH + H+ (R03291, EC 1.5.1.2). Catalysed by pyrroline-5-carboxylate reductase: proC.
* L-1-Pyrroline-3-hydroxy-5-carboxylate => Hydroxyproline. Hydroxyproline + NADP+ <=> L-1-Pyrroline-3-hydroxy-5-carboxylate + NADPH + H+ (R03293, EC 1.5.1.2). Catalysed by pyrroline-5-carboxylate reductase: proC.
* L-4-Hydroxyglutamate semialdehyde => L-erythro-4-Hydroxyglutamate. L-erythro-4-Hydroxyglutamate + NADH + H+ <=> L-4-Hydroxyglutamate semialdehyde + NAD+ + H2O (R05051, EC 1.2.1.88). Catalysed by RHH-type transcriptional regulator, proline utilization regulon repressor / proline dehydrogenase / delta 1-pyrroline-5-carboxylate dehydrogenase: putA.
* L-erythro-4-Hydroxyglutamate => (4R)-4-Hydroxy-2-oxoglutarate. L-erythro-4-Hydroxyglutamate + 2-Oxoglutarate <=> (4R)-4-Hydroxy-2-oxoglutarate + L-Glutamate (R05052, EC 2.6.1.1). Catalysed by aspartate aminotransferase: aspC (NCTC10426_01479).
* L-erythro-4-Hydroxyglutamate => (4R)-4-Hydroxy-2-oxoglutarate. D-Aspartate + (4R)-4-Hydroxy-2-oxoglutarate <=> Oxaloacetate + L-erythro-4-Hydroxyglutamate (R05053, EC 2.6.1.21). Catalysed by D-alanine transaminase: dat (NCTC10426_02367).
* L-1-Pyrroline-3-hydroxy-5-carboxylate => L-erythro-4-Hydroxyglutamate. L-1-Pyrroline-3-hydroxy-5-carboxylate + NAD+ + 2 H2O <=> L-erythro-4-Hydroxyglutamate + NADH + H+ (R04444, EC 1.2.1.88). Catalysed by RHH-type transcriptional regulator, proline utilization regulon repressor / proline dehydrogenase / delta 1-pyrroline-5-carboxylate dehydrogenase: putA.
* L-1-Pyrroline-3-hydroxy-5-carboxylate => L-erythro-4-Hydroxyglutamate. L-1-Pyrroline-3-hydroxy-5-carboxylate + NADP+ + 2 H2O <=> L-erythro-4-Hydroxyglutamate + NADPH + H+ (R04445, EC 1.2.1.88). Catalysed by RHH-type transcriptional regulator, proline utilization regulon repressor / proline dehydrogenase / delta 1-pyrroline-5-carboxylate dehydrogenase: putA.

The pathway described above: Arginine and proline metabolism - Cardiobacterium hominis
KEGG pathway chj00330
Class: Metabolism > Amino acid metabolism

Modules complete in this genome
* Proline degradation, proline => glutamate (M00970)
